A KEGG organism pathway
Organism: Clavibacter quasicaliforniensis A4868
Derived from the reference map by orthology, which does not show that the pathway is active here.
Only part of this genome's gene assignments is listed here.

[Reactions]
D-Ribose 5-phosphate + D-Glyceraldehyde 3-phosphate + L-Glutamine => Pyridoxal phosphate. D-Ribose 5-phosphate + D-Glyceraldehyde 3-phosphate + L-Glutamine <=> Pyridoxal phosphate + L-Glutamate + 3 H2O + Orthophosphate (R10089, EC 4.3.3.6). Catalysed by pyridoxal 5'-phosphate synthase pdxS subunit: pdxS (NL142_09555).

The pathway described above: Vitamin B6 metabolism - Clavibacter quasicaliforniensis A4868
KEGG pathway cqs00750
Class: Metabolism > Metabolism of cofactors and vitamins
